A KEGG organism pathway
Organism: Microbacterium paludicola (Prokaryotes > Bacteria > Actinomycetota > Microbacterium)
Derived from the reference map by orthology, which does not show that the pathway is active here.

Genes
* BO218_04150: Ku protein [K10979]
* BO218_04155: ATP-dependent DNA ligase [K01971; EC 6.5.1.1]

Name of this pathway: Non-homologous end-joining - Microbacterium paludicola
KEGG pathway mpal03450
Class: Genetic Information Processing > Replication and repair
